# LOC106342900 targets

Organism: Brassica oleracea
Source: PlantRegMap

Genes with the motif in their promoter (1350):
LOC106333028, LOC106342672, LOC106314340, LOC106293372, LOC106295201, LOC106300011, LOC106339915, LOC106294785, LOC106295198, LOC106344251, LOC106324619, LOC106315701, LOC106307913, LOC106331628, LOC106328261, LOC106300411, LOC106304431, LOC106308867, LOC106332253, LOC106308425, LOC106317201, LOC106304509, LOC106310505, LOC106330439, LOC106311616,
LOC106308094, LOC106295159, LOC106328079, LOC106319017, LOC106334602, LOC106294776, LOC106334089, LOC106310908, LOC106306605, LOC106315445, LOC106294234, LOC106310843, LOC106329090, LOC106304722, LOC106331360, LOC106306686, LOC106295077, LOC106338946, LOC106292732, LOC106335116, LOC106305842, LOC106312482, LOC106339186, LOC106309547, LOC106300594,
LOC106326825, LOC106314058, LOC106336705, LOC106336142, LOC106321700, LOC106334881, LOC106293094, LOC106318769, LOC106302225, LOC106337475, LOC106307018, LOC106344193, LOC106333239, LOC106334279, LOC106304079, LOC106314248, LOC106304016, LOC106344648, LOC106336504, LOC106332600, LOC106314920, LOC106317670, LOC106325849, LOC106306952, LOC106337337,
LOC106327179, LOC106325928, LOC106339803, LOC106318334, LOC106306735, LOC106342594, LOC106332315, LOC106311612, LOC106343954, LOC106331465, LOC106294247, LOC106310504, LOC106329620, LOC106315538, LOC106341034, LOC106318979, LOC106306553, LOC106342477, LOC106307335, LOC106320508, LOC106300204, LOC106342024, TRNAR-ACG, LOC106339986, LOC106343963,
LOC106311558, LOC106306993, LOC106319991, LOC106319799, LOC106328300, LOC106295637, LOC106332391, LOC106305926, LOC106313962, LOC106317841, LOC106335412, LOC106301794, LOC106292581, LOC106298623, LOC106304809, LOC106307702, LOC106315248, LOC106307696, LOC106316740, LOC106332463, LOC106332460, LOC106331225, LOC106293860, LOC106315952, LOC106309535,
LOC106304783, LOC106325657, LOC106318181, LOC106321347, LOC106319701, LOC106305901, LOC106335631, LOC106296933, LOC106341440, LOC106292681, LOC106344435, LOC106341491, LOC106302270, LOC106342891, LOC106332276, LOC106324633, LOC106319772, LOC106328899, LOC106325599, LOC106307682, LOC106328266, LOC106322007, LOC106303472, LOC106313478, LOC106327986,
LOC106298201, LOC106333018, LOC106317759, LOC106316640, LOC106341210, LOC106321779, LOC106292331, LOC106331027, LOC106300496, LOC106316259, LOC106309646, LOC106336999, LOC106316680, LOC106323206, LOC106294512, LOC106343776, LOC106302629, LOC106294403, LOC106324014, LOC106312217, LOC106312444, LOC106308471, LOC106331927, LOC106307674, LOC106343330,
LOC106339507, TRNAG-UCC, LOC106305786, LOC106320214, LOC106327072, LOC106341328, LOC106315933, LOC106326988, LOC106329503, LOC106332058, LOC106305722, LOC106333666, LOC106302757, LOC106313891, LOC106306287, LOC106341323, LOC106309500, LOC106335475, LOC106336655, LOC106299772, LOC106317379, LOC106320067, LOC106323514, LOC106335484, LOC106340824,
LOC106322542, LOC106297016, LOC106324544, LOC106324572, LOC106306281, LOC106336856, LOC106301362, LOC106302406, LOC106303394, LOC106304721, LOC106338723, LOC106295676, LOC106329070, LOC106329417, LOC106331495, LOC106321345, LOC106332144, LOC106334815, LOC106305382, LOC106313303, LOC106334321, LOC106319557, LOC106337450, LOC106295569, LOC106317417,
LOC106303512, LOC106293072, LOC106296151, LOC106322551, LOC106309969, LOC106331515, LOC106325603, LOC106292814, LOC106305605, TRNAF-GAA, LOC106343977, LOC106331634, LOC106304958, LOC106306129, LOC106299911, LOC106344211, LOC106320971, LOC106310375, LOC106332124, LOC106334469, LOC106318351, LOC106344073, LOC106324841, LOC106327532, LOC106316858,
LOC106319597, LOC106311405, LOC106336391, LOC106304317, LOC106295139, LOC106327419, LOC106316758, LOC106303165, LOC106333232, LOC106300549, LOC106306752, LOC106331182, LOC106331236, LOC106327581, LOC106344644, LOC106344345, LOC106305801, LOC106302711, LOC106344982, LOC106340237, LOC106311065, LOC106311523, LOC106313217, LOC106331239, LOC106300466,
LOC106301435, LOC106303823, LOC106292682, LOC106328936, LOC106299438, LOC106317809, LOC106301757, LOC106320188, LOC106295932, LOC106316336, LOC106333703, LOC106335695, LOC106333995, LOC106301234, LOC106311882, LOC106326755, LOC106334270, LOC106321171, LOC106327505, LOC106307007, LOC106322508, LOC106342959, LOC106319075, LOC106293657, LOC106294587,
LOC106310139, LOC106303861, LOC106335688, LOC106325735, LOC106296365, LOC106307816, LOC106295822, LOC106317498, LOC106309012, LOC106336719, LOC106303979, LOC106341986, LOC106343999, LOC106329047, LOC106296276, LOC106295526, LOC106334474, LOC106315918, LOC106301756, LOC106305719, LOC106297166, LOC106344084, LOC106292482, LOC106342556, LOC106325560,
LOC106301431, LOC106296697, LOC106307576, LOC106321076, LOC106332698, LOC106300032, LOC106315194, LOC106342043, LOC106306135, LOC106343610, LOC106299571, LOC106342830, LOC106296829, LOC106319038, LOC106341226, LOC106342549, LOC106300876, LOC106325142, LOC106343017, LOC106303071, LOC106309441, LOC106322519, LOC106320549, LOC106312449, LOC106316064,
LOC106316810, LOC106322958, LOC106322615, LOC106310593, LOC106338648, LOC106293398, LOC106332744, LOC106326816, LOC106342518, LOC106294988, LOC106324382, LOC106321209, LOC106331265, LOC106320618, LOC106342952, LOC106325055, TRNAL-AAG, LOC106311363, LOC106328479, LOC106341865, LOC106295640, LOC106327310, LOC106343813, LOC106309150, LOC106344133,
LOC106295649, LOC106295004, LOC106343751, LOC106298466, LOC106311156, LOC106330192, LOC106342125, LOC106319762, LOC106294256, LOC106316709, LOC106337368, LOC106342375, LOC106318606, LOC106299540, LOC106329418, LOC106334974, LOC106313508, LOC106316876, LOC106320952, LOC106312439, LOC106309093, LOC106293936, LOC106335544, LOC106296404, LOC106337536,
LOC106303593, LOC106315193, LOC106339835, LOC106311568, LOC106335751, LOC106337377, LOC106300031, LOC106319224, LOC106330047, LOC106316027, LOC106334468, LOC106296127, LOC106339495, LOC106295090, LOC106298072, LOC106312794, LOC106294972, LOC106339187, LOC106321604, LOC106335949, LOC106334533, LOC106335543, LOC106297867, LOC106313066, LOC106323637,
LOC106309855, LOC106333140, LOC106322431, LOC106304433, LOC106315095, LOC106302307, LOC106325983, LOC106295170, LOC106292604, LOC106296658, LOC106331560, LOC106311089, LOC106305542, LOC106296983, LOC106342621, LOC106343337, LOC106295441, LOC106331798, LOC106343965, LOC106336683, LOC106294267, LOC106298475, LOC106310080, LOC106340501, LOC106336656,
LOC106339471, LOC106292921, LOC106317164, LOC106309479, LOC106298646, LOC106308236, LOC106313268, LOC106334674, LOC106324160, LOC106310065, LOC106312934, LOC106298936, LOC106312628, LOC106328850, LOC106320049, LOC106309672, LOC106313020, LOC106299530, LOC106319330, LOC106338795, LOC106331065, LOC106343589, LOC106324002, LOC106342972, LOC106336452,
LOC106307811, LOC106305626, LOC106319014, LOC106329068, LOC106337345, LOC106313966, LOC106322810, LOC106328448, LOC106315373, LOC106315941, LOC106337517, LOC106319776, LOC106320215, LOC106316100, LOC106292631, LOC106294971, LOC106334907, LOC106306353, LOC106314194, LOC106321135, LOC106313960, LOC106313120, LOC106331397, LOC106318335, LOC106324718,
LOC106312445, LOC106338777, LOC106313415, LOC106299272, LOC106294922, LOC106308817, LOC106323406, LOC106330670, LOC106294522, LOC106306668, LOC106333517, LOC106305480, LOC106307358, LOC106318099, LOC106317412, LOC106317811, LOC106318073, LOC106326283, LOC106327423, LOC106339179, LOC106305354, LOC106335553, LOC106308072, LOC106327051, LOC106339985,
LOC106308525, LOC106307861, LOC106292571, LOC106312743, LOC106343865, LOC106299821, LOC106322802, LOC106300717, LOC106317922, LOC106293300, LOC106341736, LOC106331905, LOC106317621, LOC106312258, LOC106335708, LOC106341823, LOC106335225, LOC106308211, LOC106334308, LOC106325585, LOC106295661, LOC106322455, LOC106307757, LOC106343566, LOC106329415,
LOC106318978, LOC106321641, LOC106320439, LOC106299335, LOC106335976, LOC106309255, LOC106300424, LOC106297584, LOC106315825, LOC106314427, LOC106310536, LOC106316288, LOC106329414, LOC106309515, LOC106329726, LOC106295166, LOC106307812, LOC106296931, LOC106334874, LOC106313501, LOC106309771, LOC106325046, LOC106314444, LOC106316642, LOC106293048,
LOC106305590, LOC106338806, LOC106296569, LOC106306612, LOC106313644, LOC106303708, LOC106312030, LOC106299400, LOC106312388, LOC106340377, LOC106318080, LOC106338798, LOC106322800, LOC106313532, LOC106311223, LOC106309931, LOC106315702, LOC106295254, LOC106306278, LOC106313140, LOC106305826, LOC106296146, LOC106342365, LOC106334299, LOC106318207,
LOC106293580, LOC106343520, LOC106316316, LOC106296500, LOC106319931, LOC106324621, LOC106318093, LOC106304814, LOC106311560, LOC106316000, LOC106340683, LOC106341112, LOC106295134, LOC106302756, LOC106300740, LOC106344070, LOC106335147, LOC106337312, LOC106320416, LOC106311659, LOC106307304, LOC106320623, LOC106304446, LOC106324737, LOC106297080,
LOC106292983, LOC106325431, LOC106327333, LOC106327440, LOC106307441, LOC106320521, LOC106343086, LOC106327960, LOC106300044, LOC106304382, LOC106319482, LOC106302755, LOC106336357, LOC106299927, LOC106294241, LOC106314168, LOC106310648, LOC106334483, LOC106344904, LOC106328198, LOC106299124, LOC106336028, LOC106327700, LOC106315610, LOC106295354,
LOC106318643, LOC106321075, LOC106332152, LOC106310616, LOC106314699, LOC106317789, LOC106294574, LOC106336846, LOC106335781, LOC106337390, LOC106307382, LOC106310156, LOC106295553, LOC106335141, LOC106306337, LOC106337487, LOC106332936, LOC106316351, LOC106328374, LOC106339955, LOC106301141, LOC106334562, LOC106316334, LOC106323525, LOC106317562,
LOC106302308, LOC106327095, LOC106318952, LOC106313392, LOC106294817, LOC106293350, LOC106292576, LOC106331466, LOC106327757, LOC106315963, LOC106302585, LOC106325691, LOC106300663, LOC106321504, LOC106300193, LOC106307424, LOC106312114, LOC106302337, LOC106308880, LOC106339670, LOC106318689, LOC106341349, LOC106304326, LOC106315361, LOC106294301,
LOC106328772, LOC106337373, LOC106306492, LOC106319359, LOC106318604, LOC106319329, LOC106343864, LOC106314510, LOC106292819, LOC106298993, LOC106324361, LOC106344473, LOC106340487, LOC106299372, LOC106335662, LOC106305671, LOC106317786, LOC106329103, LOC106326665, LOC106314147, LOC106294529, LOC106301368, LOC106294585, LOC106311298, LOC106306971,
LOC106320901, LOC106333119, LOC106328146, LOC106317342, LOC106301832, LOC106300991, LOC106293503, LOC106312019, LOC106294770, LOC106294460, LOC106308311, LOC106313480, LOC106306002, LOC106337767, LOC106299274, LOC106319949, LOC106295654, LOC106340888, LOC106303031, LOC106338945, LOC106316655, LOC106299172, LOC106337310, LOC106335653, nad6,
LOC106321393, LOC106308015, LOC106334588, LOC106343903, LOC106335809, LOC106335780, LOC106344188, LOC106299002, LOC106301039, LOC106334950, LOC106316716, LOC106319226, LOC106304845, LOC106301297, LOC106341654, LOC106316459, LOC106328447, LOC106308305, LOC106316630, LOC106313815, LOC106297041, LOC106296590, LOC106333163, LOC106329763, LOC106329375,
LOC106317027, LOC106333267, LOC106337884, LOC106319754, LOC106343760, LOC106302274, LOC106308813, LOC106315614, LOC106307579, LOC106339923, LOC106318242, LOC106319555, LOC106339057, LOC106341846, LOC106337135, LOC106322603, LOC106305211, TRNAH-GUG, LOC106305787, LOC106300739, LOC106332741, LOC106341528, LOC106311087, LOC106304139, LOC106339641,
LOC106321724, LOC106330719, LOC106333342, LOC106339585, LOC106315451, LOC106304318, LOC106313805, LOC106327479, LOC106308322, LOC106314162, LOC106343578, LOC106334580, LOC106344383, LOC106319860, LOC106306627, LOC106299984, LOC106324284, LOC106319836, LOC106327300, LOC106325795, LOC106326190, LOC106300749, LOC106325736, LOC106340607, LOC106343045,
LOC106342595, LOC106306603, LOC106325350, LOC106298311, LOC106306162, LOC106303939, LOC106337024, LOC106322896, LOC106306038, LOC106303506, LOC106300964, LOC106298148, TRNAW-CCA, LOC106343574, LOC106315774, LOC106295493, LOC106334423, LOC106331272, LOC106306585, LOC106343283, LOC106330271, LOC106317081, LOC106339702, LOC106340191, LOC106332831,
LOC106326374, LOC106342358, LOC106314158, LOC106330758, LOC106312097, LOC106343430, LOC106306024, LOC106311572, LOC106306905, LOC106320448, LOC106330115, LOC106298179, LOC106314822, LOC106296431, LOC106307340, LOC106340385, LOC106332348, LOC106331437, LOC106313035, LOC106304329, LOC106308289, LOC106318006, LOC106339424, LOC106292842, LOC106303333,
LOC106300608, LOC106295908, LOC106320976, LOC106298686, LOC106327851, LOC106305396, LOC106331347, LOC106303589, LOC106293701, LOC106292987, LOC106312196, LOC106313290, LOC106327041, LOC106320587, LOC106323565, LOC106313764, LOC106310959, LOC106333613, LOC106309563, LOC106339556, LOC106332693, LOC106300856, LOC106322253, LOC106335667, LOC106342202,
LOC106315008, LOC106336824, LOC106317750, LOC106327177, LOC106325814, LOC106328040, LOC106293965, LOC106299682, LOC106313949, LOC106302062, LOC106317949, LOC106307495, LOC106310202, LOC106315830, LOC106318104, LOC106317729, LOC106326940, LOC106311599, LOC106323475, LOC106327129, LOC106293078, LOC106322939, LOC106295425, LOC106331197, LOC106319725,
LOC106321077, LOC106295528, LOC106305856, LOC106315326, LOC106337403, LOC106342871, LOC106336327, LOC106340752, LOC106335999, LOC106331214, LOC106328110, LOC106343040, LOC106299908, LOC106340023, LOC106295937, LOC106306808, LOC106333573, LOC106333419, LOC106296339, LOC106332465, LOC106334576, LOC106326287, LOC106336314, LOC106306130, LOC106293108,
LOC106316402, LOC106341025, LOC106308209, LOC106342457, LOC106342772, LOC106332218, LOC106292659, LOC106310551, LOC106304934, LOC106323119, LOC106306790, LOC106344566, LOC106311919, LOC106342846, LOC106319024, LOC106324925, LOC106328363, LOC106305890, LOC106326466, LOC106307178, LOC106330975, LOC106316151, LOC106339554, LOC106328732, LOC106298090,
LOC106310246, LOC106333065, LOC106294801, LOC106337073, LOC106303984, LOC106298262, LOC106315322, LOC106339388, LOC106314532, LOC106299983, LOC106327707, LOC106298363, LOC106300470, LOC106337579, LOC106320972, LOC106330345, LOC106312451, LOC106318512, LOC106333831, LOC106311696, LOC106324723, LOC106317832, LOC106318123, LOC106306615, LOC106313341,
LOC106337264, LOC106301632, LOC106320133, LOC106294137, LOC106332432, LOC106293312, LOC106328909, LOC106325974, LOC106304993, LOC106327171, LOC106335535, LOC106335605, LOC106323309, LOC106299595, LOC106331969, LOC106318115, LOC106339737, LOC106317720, LOC106295560, LOC106322469, LOC106339211, LOC106328381, LOC106340425, LOC106315777, LOC106334660,
LOC106302424, LOC106294016, LOC106315753, LOC106325520, LOC106294101, LOC106309768, LOC106311589, LOC106306643, LOC106337232, LOC106307344, LOC106307476, LOC106334446, LOC106333785, LOC106337358, LOC106305509, LOC106337010, LOC106316083, LOC106323640, LOC106301748, LOC106311933, LOC106316840, LOC106307318, LOC106339996, LOC106345115, LOC106313673,
LOC106295498, TRNAG-GCC, LOC106295707, LOC106298407, LOC106333917, LOC106326932, LOC106343675, LOC106323761, LOC106332262, LOC106296093, LOC106294391, LOC106302080, LOC106307442, LOC106295935, LOC106307919, LOC106343319, LOC106342497, LOC106333234, LOC106341557, LOC106342958, LOC106322524, LOC106319450, LOC106309731, LOC106337346, LOC106342692,
LOC106341177, LOC106307669, LOC106337042, LOC106320012, LOC106310148, LOC106336417, LOC106318810, LOC106322765, LOC106328290, LOC106309659, LOC106322008, LOC106326822, LOC106340472, LOC106342596, LOC106312485, LOC106298080, LOC106335954, LOC106318085, LOC106320137, LOC106322872, LOC106335990, LOC106310039, LOC106322771, LOC106325543, LOC106300805,
LOC106339435, LOC106303350, LOC106339551, LOC106313665, LOC106315864, LOC106318097, LOC106344095, LOC106299988, LOC106309492, LOC106343652, LOC106316160, LOC106331158, LOC106311758, LOC106307790, LOC106300705, LOC106298264, LOC106320893, LOC106303602, LOC106310192, LOC106331881, LOC106295026, LOC106298299, LOC106333589, LOC106318628, LOC106335988,
LOC106318364, LOC106338848, LOC106326183, LOC106302213, LOC106311771, LOC106310491, LOC106301220, LOC106312610, LOC106320255, LOC106321642, LOC106336157, LOC106337988, LOC106304437, LOC106296504, LOC106309565, LOC106307685, LOC106307121, LOC106329519, LOC106317133, LOC106338807, LOC106317232, LOC106303616, LOC106319547, LOC106313629, LOC106341344,
LOC106330828, LOC106315979, LOC106336773, LOC106319459, LOC106315386, LOC106343144, LOC106311802, LOC106293558, LOC106301636, LOC106310552, LOC106332341, LOC106328846, LOC106319537, LOC106325605, LOC106307286, LOC106320312, LOC106320819, LOC106323823, LOC106328459, LOC106301827, LOC106327125, LOC106334282, LOC106300363, LOC106318950, LOC106318021,
LOC106310404, LOC106314649, LOC106334475, LOC106324953, LOC106332703, LOC106304256, LOC106339165, LOC106299924, LOC106312763, LOC106343526, LOC106342049, LOC106315315, LOC106317618, LOC106302151, LOC106324341, LOC106321041, LOC106305902, LOC106330060, LOC106318697, LOC106299127, LOC106304693, LOC106325161, LOC106306702, LOC106312276, LOC106317063,
LOC106293938, LOC106312498, LOC106309820, LOC106335521, LOC106305698, LOC106299012, LOC106327656, LOC106293225, LOC106337951, LOC106340287, LOC106297168, LOC106311299, LOC106300469, LOC106298493, LOC106296859, LOC106337847, LOC106323298, LOC106318626, LOC106341944, LOC106332742, LOC106339533, LOC106305481, LOC106333048, LOC106320995, LOC106316136,
LOC106321009, LOC106340851, LOC106306354, LOC106335458, LOC106296723, LOC106316761, LOC106305728, LOC106299681, LOC106319833, LOC106309905, LOC106310976, LOC106341726, LOC106325107, LOC106322137, LOC106295327, LOC106324303, LOC106313187, LOC106309988, LOC106319292, LOC106320161, LOC106340495, LOC106318924, LOC106309907, LOC106338478, LOC106339420,
TRNAD-GUC, LOC106335003, LOC106307695, LOC106335470, LOC106317338, LOC106317258, LOC106331728, LOC106294121, LOC106309409, LOC106342520, LOC106293259, LOC106331176, LOC106293207, LOC106312389, LOC106327604, LOC106343431, LOC106324630, LOC106323529, LOC106315914, LOC106303733, LOC106337880, LOC106326414, LOC106294923, LOC106337565, LOC106324193,
TRNAA-AGC, LOC106311654, LOC106321071, LOC106345007, LOC106330436, LOC106302072, LOC106326095, LOC106307725, LOC106303311, LOC106313697, LOC106334397, LOC106335690, LOC106319166, LOC106305472, LOC106311472, LOC106303338, LOC106345060, LOC106317944, LOC106300550, LOC106299512, LOC106332840, LOC106331939, LOC106309337, LOC106293113, LOC106307037,
LOC106312971, LOC106325302, LOC106328113, LOC106330191, LOC106332965, LOC106292901, LOC106300240, LOC106327476, LOC106343799, LOC106322874, LOC106327996, LOC106336681, LOC106304493, LOC106312686, LOC106299524, LOC106342172, LOC106334731, LOC106325729, LOC106343399, LOC106308027, LOC106293891, LOC106304486, LOC106315832, LOC106306261, LOC106322537,
LOC106319706, TRNAK-UUU, LOC106309628, TRNAY-GUA, LOC106316194, LOC106293515, LOC106317179, LOC106325610, LOC106297083, LOC106335808, LOC106316137, LOC106343115, LOC106336632, LOC106325541, LOC106312407, LOC106294707, LOC106341137, LOC106296327, LOC106302930, LOC106310040, LOC106339778, LOC106325945, LOC106344127, LOC106301049, LOC106305668
